Clusters of the STRING functional association network
Organism: Capsicum annuum

Mixed, incl. Small G protein signalling modulator 1/2, Rab-binding domain, and ADP-ribosylation factor GTPase-activating protein AGD11/12/13: T459_04383, T459_34926, T459_34930, T459_33099, T459_24557, T459_19084, T459_19093, T459_11094, T459_07375, T459_08196, T459_00216
Small G protein signalling modulator 1/2, Rab-binding domain, and Domain in Tre-2, BUB2p, and Cdc16p. Probable Rab-GAPs.: T459_24557, T459_19084, T459_19093, T459_07375, T459_08196, T459_00216
Mixed, incl. SPRY domain, and TAF15/EWS/TLS family: T459_30112, T459_14736, T459_25611, T459_14065, T459_13404, T459_09179, T459_05807, T459_02924
Uncharacterized: T459_33787, T459_20381, T459_20393, T459_01015, T459_01035
Mixed, incl. MICRORCHIDIA ATPase family, and GTPase GIMA/IAN/Toc: T459_21572, T459_26168, T459_30863, T459_20484, T459_04575, T459_06664, T459_05065, T459_05507, T459_12354, T459_14245, T459_18146, T459_21993, T459_35389, T459_33536, T459_33295, T459_32478, T459_29811, T459_29802, T459_30543, T459_30884, T459_26835, T459_26995, T459_28848, T459_25392, T459_26293, T459_26292, T459_26294, T459_22588, T459_22860, T459_23332, T459_21193, T459_21376, T459_19682, T459_17249, T459_17250, T459_17241, T459_18400, T459_14018, T459_15316, T459_12987, T459_08404, T459_08639, T459_09813, T459_10677, T459_10960, T459_05066, T459_06401, T459_00909, T459_02174, T459_02397
Mixed, incl. MICRORCHIDIA ATPase family, and GTPase GIMA/IAN/Toc: T459_26168, T459_30863, T459_20484, T459_06664, T459_05065, T459_12354, T459_14245, T459_18146, T459_35389, T459_33536, T459_33295, T459_32478, T459_29811, T459_29802, T459_30543, T459_30884, T459_26835, T459_26995, T459_28848, T459_26293, T459_26292, T459_26294, T459_22588, T459_21193, T459_21376, T459_19682, T459_17249, T459_17250, T459_17241, T459_18400, T459_14018, T459_15316, T459_12987, T459_08404, T459_09813, T459_10960, T459_05066, T459_06401, T459_00909, T459_02174, T459_02397
MICRORCHIDIA ATPase family, and GTPase GIMA/IAN/Toc: T459_14245, T459_18146, T459_35389, T459_33295, T459_32478, T459_29802, T459_30543, T459_28848, T459_26293, T459_26292, T459_26294, T459_21193, T459_17249, T459_17250, T459_17241, T459_18400, T459_15316, T459_12987, T459_09813, T459_06401, T459_00909, T459_02174, T459_02397
MICRORCHIDIA ATPase family, and GTPase GIMA/IAN/Toc: T459_14245, T459_18146, T459_32478, T459_30543, T459_26293, T459_26292, T459_17250, T459_17241, T459_18400, T459_15316, T459_12987, T459_06401, T459_02174, T459_02397
GTPase GIMA/IAN/Toc, and MICRORCHIDIA ATPase family: T459_26293, T459_26292, T459_17250, T459_17241, T459_15316, T459_02174, T459_02397
Mixed, incl. Cyclin, C-terminal domain, and Morc, S5 domain 2-like: T459_18146, T459_32478, T459_30543, T459_18400, T459_12987
Mixed, incl. DNA clamp superfamily, and Morc, S5 domain 2-like: T459_33295, T459_26294, T459_21193, T459_17249, T459_09813, T459_00909
Mixed, incl. SS18 family, and CDCA7/CDA7L: T459_26168, T459_30863, T459_20484, T459_06664, T459_05065, T459_12354, T459_33536, T459_29811, T459_30884, T459_26835, T459_26995, T459_22588, T459_21376, T459_14018, T459_08404, T459_10960, T459_05066
Mixed, incl. SS18 family, and Growth-regulating factor: T459_26168, T459_20484, T459_05065, T459_12354, T459_33536, T459_29811, T459_26835, T459_26995, T459_21376, T459_14018, T459_08404, T459_10960
SS18 family, and Regulation of nematode larval development: T459_26168, T459_20484, T459_12354, T459_29811, T459_26835
Mixed, incl. Protein of unknown function DUF1442, and Inositol 5-phosphatase: T459_21572, T459_05507, T459_21993, T459_25392, T459_23332, T459_08639, T459_10677
Mixed, incl. Armadillo/beta-catenin-like repeats, and F-box/kelch-repeat protein KMD1-4: T459_21782, T459_27741, T459_27691, T459_02886, T459_12822, T459_32069, T459_26446, T459_05803, T459_10888, T459_10889, T459_06874, T459_00346, T459_00590, T459_15091, T459_01360, T459_17471, T459_33221, T459_32240, T459_29057, T459_30001, T459_30231, T459_30737, T459_30846, T459_27052, T459_25995, T459_24454, T459_22063, T459_22142, T459_15896, T459_15897, T459_14390, T459_12360, T459_12526, T459_12941, T459_13226, T459_08417, T459_10957, T459_04529, T459_06894, T459_06998, T459_07135, T459_00474, T459_01530, T459_01818, T459_02871, T459_03284
Mixed, incl. Armadillo/beta-catenin-like repeats, and Gamma interferon inducible lysosomal thiol reductase GILT: T459_27741, T459_02886, T459_12822, T459_05803, T459_06874, T459_00346, T459_15091, T459_01360, T459_33221, T459_29057, T459_30231, T459_30846, T459_27052, T459_22142, T459_15896, T459_15897, T459_14390, T459_12526, T459_12941, T459_08417, T459_04529, T459_06894, T459_00474, T459_01818, T459_02871, T459_03284
Mixed, incl. CLASP N terminal, and Neurobeachin/BDCP, DUF4704: T459_27741, T459_12822, T459_06874, T459_15091, T459_01360, T459_12526, T459_12941, T459_04529, T459_01818, T459_02871
Mixed, incl. CLASP N terminal, and Protein of unknown function DUF1475: T459_06874, T459_01360, T459_12526, T459_12941, T459_01818
Gamma interferon inducible lysosomal thiol reductase GILT, and Armadillo/beta-catenin-like repeats: T459_05803, T459_00346, T459_33221, T459_29057, T459_30231, T459_30846, T459_27052, T459_22142, T459_15896, T459_15897, T459_08417, T459_06894
Gamma interferon inducible lysosomal thiol reductase GILT, and Thaumatin, conserved site: T459_00346, T459_33221, T459_27052, T459_22142, T459_15896, T459_15897
Armadillo/beta-catenin-like repeats: T459_05803, T459_29057, T459_30846, T459_08417, T459_06894
Mixed, incl. F-box/kelch-repeat protein KMD1-4, and Anaerobic respiration: T459_21782, T459_27691, T459_26446, T459_10888, T459_10889, T459_00590, T459_17471, T459_32240, T459_30001, T459_30737, T459_25995, T459_24454, T459_22063, T459_12360, T459_10957, T459_06998, T459_07135, T459_01530
F-box/kelch-repeat protein KMD1-4, and Anaerobic respiration: T459_21782, T459_26446, T459_10888, T459_10889, T459_00590, T459_17471, T459_30001, T459_25995, T459_10957, T459_07135
F-box/kelch-repeat protein KMD1-4, and Anaerobic respiration: T459_26446, T459_00590, T459_17471, T459_25995, T459_07135
Methyltransferase (Class A), and Potassium channel KAT/AKT: T459_27691, T459_32240, T459_22063, T459_12360, T459_06998
Mixed, incl. Endomembrane protein 70, and ABC-2 type transporter: T459_02612, T459_31790, T459_29670, T459_04074, T459_08986, T459_07689, T459_07390, T459_15168, T459_15249, T459_15247, T459_17065, T459_17369, T459_20940, T459_33983, T459_33922, T459_33921, T459_33920, T459_32857, T459_31657, T459_29581, T459_29580, T459_30546, T459_30870, T459_31241, T459_31214, T459_28915, T459_23280, T459_18854, T459_17878, T459_15217, T459_11881, T459_09198, T459_09593, T459_10412, T459_06009, T459_06010, T459_00554, T459_01956, T459_02424, T459_03640, T459_31417, Lipocalin
Mostly uncharacterized, incl. SBP domain, and Lipid phosphatase activity: T459_02612, T459_31790, T459_29670, T459_04074, T459_08986, T459_07689, T459_07390, T459_15168, T459_15249, T459_15247, T459_17065, T459_20940, T459_33983, T459_33922, T459_33920, T459_31214, T459_09198, T459_10412, T459_00554, T459_02424, T459_31417, Lipocalin
Mostly uncharacterized, incl. SBP domain, and Lipid phosphatase activity: T459_02612, T459_29670, T459_04074, T459_07689, T459_07390, T459_15168, T459_15249, T459_15247, T459_17065, T459_20940, T459_33922, T459_33920, T459_31214, T459_09198, T459_10412, T459_00554, T459_02424
Mixed, incl. SBP domain, and BPM, C-terminal: T459_29670, T459_07689, T459_07390, T459_15168, T459_15249, T459_15247, T459_20940, T459_31214, T459_09198, T459_10412, T459_02424
Mixed, incl. BPM, C-terminal, and SBP domain: T459_29670, T459_15168, T459_20940, T459_10412, T459_02424
Mixed, incl. ABC-2 type transporter, and P-loop containing region of AAA domain: T459_33921, T459_31657, T459_29581, T459_29580, T459_30870, T459_31241, T459_23280, T459_17878, T459_15217, T459_11881, T459_09593, T459_06009, T459_01956
ABC-2 type transporter, and ABC transporter: T459_33921, T459_31657, T459_29581, T459_29580, T459_31241, T459_11881, T459_09593, T459_06009
Mixed, incl. U6 snRNA 3-end processing, and Response to copper ion: T459_22995, T459_07001, T459_17416, T459_27265, T459_28930, T459_04754
Plant PDR ABC transporter associated, and Polyamine transporter RMV1-like: T459_31492, T459_29584, T459_30913, T459_32173, T459_32172, T459_29583, T459_31502, T459_31503, T459_25757, T459_21895, T459_21904, T459_16115, T459_16391, T459_16387, T459_17548, T459_18327, T459_14463, T459_15218, T459_15219, T459_12854, T459_13102, T459_07508, T459_07509, T459_11024, T459_02089
ATP-binding cassette transporter, PDR-like subfamily G, domain 2, and Protein SUPPRESSOR OF GENE SILENCING 3: T459_31492, T459_29584, T459_30913, T459_29583, T459_31502, T459_31503, T459_21895, T459_16115, T459_16391, T459_17548, T459_18327, T459_14463, T459_15218, T459_15219, T459_13102, T459_07508, T459_07509, T459_11024
Plant PDR ABC transporter associated, and Protein SUPPRESSOR OF GENE SILENCING 3: T459_31492, T459_29583, T459_31502, T459_31503, T459_16391, T459_17548, T459_14463, T459_15219, T459_07508, T459_07509
ATP-binding cassette transporter, PDR-like subfamily G, domain 2: T459_31492, T459_31502, T459_31503, T459_14463, T459_15219
ATP-binding cassette transporter, PDR-like subfamily G, domain 1, and Calcineurin-like phosphoesterase: T459_30913, T459_21895, T459_18327, T459_13102, T459_11024
Polyamine transporter RMV1-like: T459_32173, T459_32172, T459_25757, T459_16387, T459_12854, T459_02089
